Pathway: Butanoate metabolism - Dickeya fangzhongdai DSM 101947
KEGG pathway dfn00650
Organism: Dickeya fangzhongdai DSM 101947 (Prokaryotes > Bacteria > Enterobacteria > Dickeya)
Genes are placed on KEGG's reference pathway by orthology. The organism may not use every step.
Class: Metabolism > Carbohydrate metabolism

GABA (gamma-Aminobutyrate) shunt (module M00027, partly present)
1. L-Glutamate => 4-Aminobutanoate. Reaction R00261. No gene is listed for this step.
2. 4-Aminobutanoate <=> Succinate semialdehyde. 4-Aminobutanoate + 2-Oxoglutarate <=> Succinate semialdehyde + L-Glutamate (R01648, EC 2.6.1.19). Catalysed by 4-aminobutyrate aminotransferase: CVE23_12420.
3. Succinate semialdehyde => Succinate. Succinate semialdehyde + NAD+ + H2O <=> Succinate + NADH + H+ (R00713, EC 1.2.1.16). Catalysed by succinate-semialdehyde dehydrogenase / glutarate-semialdehyde dehydrogenase: gabD (CVE23_12415), CVE23_15270. Alternatively: Succinate semialdehyde + NADP+ + H2O <=> Succinate + NADPH + H+ (R00714, EC 1.2.1.16, 1.2.1.79). Catalysed by succinate-semialdehyde dehydrogenase / glutarate-semialdehyde dehydrogenase: gabD, CVE23_15270.

Further reactions
Succinate <=> Fumarate. Quinone + Succinate <=> Hydroquinone + Fumarate (R02164, EC 1.3.5.1). Catalysed by succinate dehydrogenase flavoprotein subunit: CVE23_06860; succinate dehydrogenase iron-sulfur subunit: sdhB (CVE23_06865); succinate dehydrogenase cytochrome b subunit: CVE23_06850; succinate dehydrogenase membrane anchor subunit: sdhD (CVE23_06855); succinate dehydrogenase flavoprotein subunit: CVE23_19910; succinate dehydrogenase iron-sulfur subunit: CVE23_19915; succinate dehydrogenase subunit C: CVE23_19920; succinate dehydrogenase subunit D: CVE23_19925.
(R)-Malate <=> Pyruvate. (R)-Malate + NAD+ <=> Pyruvate + CO2 + NADH + H+ (R00215, EC 1.1.1.83). Catalysed by tartrate dehydrogenase/decarboxylase / D-malate dehydrogenase: CVE23_04790.
Pyruvate => Acetyl-CoA. Acetyl-CoA + Formate <=> CoA + Pyruvate (R00212, EC 2.3.1.54). Catalysed by formate C-acetyltransferase: pflB (CVE23_10050).
Pyruvate => (S)-2-Acetolactate. (S)-2-Acetolactate + CO2 <=> 2 Pyruvate (R00226, EC 2.2.1.6). Catalysed by acetolactate synthase I/II/III large subunit: CVE23_03765, CVE23_18920, ilvB (CVE23_19000), CVE23_21125; acetolactate synthase I/III small subunit: CVE23_18915, CVE23_19005; acetolactate synthase II small subunit: CVE23_21120.
(S)-2-Acetolactate => (R)-Acetoin. (S)-2-Acetolactate <=> (R)-Acetoin + CO2 (R02948, EC 4.1.1.5). Catalysed by acetolactate decarboxylase: budA (CVE23_03760).
(R)-Acetoin <=> (R,R)-Butane-2,3-diol. (R,R)-Butane-2,3-diol + NAD+ <=> (R)-Acetoin + NADH + H+ (R02946, EC 1.1.1.4). Catalysed by meso-butanediol dehydrogenase / (S,S)-butanediol dehydrogenase / diacetyl reductase: CVE23_17120.
Diacetyl => (R)-Acetoin. (R)-Acetoin + NAD+ <=> Diacetyl + NADH + H+ (R02855, EC 1.1.1.303). Catalysed by meso-butanediol dehydrogenase / (S,S)-butanediol dehydrogenase / diacetyl reductase: CVE23_17120.
Diacetyl => (S)-Acetoin. Diacetyl + NADH + H+ <=> (S)-Acetoin + NAD+ (R09078, EC 1.1.1.304). Catalysed by meso-butanediol dehydrogenase / (S,S)-butanediol dehydrogenase / diacetyl reductase: CVE23_17120.
(S)-Acetoin <=> (S,S)-Butane-2,3-diol. (S,S)-Butane-2,3-diol + NAD+ <=> (S)-Acetoin + NADH + H+ (R03707, EC 1.1.1.76). Catalysed by meso-butanediol dehydrogenase / (S,S)-butanediol dehydrogenase / diacetyl reductase: CVE23_17120.
Pyruvate => Acetyl-CoA. 2 Reduced ferredoxin + Acetyl-CoA + CO2 + 2 H+ <=> 2 Oxidized ferredoxin + Pyruvate + CoA (R01196, EC 1.2.7.1). Catalysed by pyruvate-ferredoxin/flavodoxin oxidoreductase: nifJ (CVE23_04120), nifJ (CVE23_09225), nifJ (CVE23_19800).
Butanal => Butanoyl-CoA. Butanal + CoA + NAD+ <=> Butanoyl-CoA + NADH + H+ (R01172, EC 1.2.1.10). Catalysed by acetaldehyde dehydrogenase / alcohol dehydrogenase: CVE23_10905.
Crotonoyl-CoA => Butanoyl-CoA. Butanoyl-CoA + NAD+ <=> Crotonoyl-CoA + NADH + H+ (R01171, EC 1.3.1.44). Catalysed by enoyl-[acyl-carrier protein] reductase / trans-2-enoyl-CoA reductase (NAD+): CVE23_16190.
Crotonoyl-CoA <=> (S)-3-Hydroxybutanoyl-CoA. (S)-3-Hydroxybutanoyl-CoA <=> Crotonoyl-CoA + H2O (R03026, EC 4.2.1.17). Catalysed by 3-hydroxyacyl-CoA dehydrogenase / enoyl-CoA hydratase / 3-hydroxybutyryl-CoA epimerase: CVE23_15005; 3-hydroxyacyl-CoA dehydrogenase / enoyl-CoA hydratase / 3-hydroxybutyryl-CoA epimerase / enoyl-CoA isomerase: CVE23_01060.
(S)-3-Hydroxybutanoyl-CoA <=> Acetoacetyl-CoA. (S)-3-Hydroxybutanoyl-CoA + NAD+ <=> Acetoacetyl-CoA + NADH + H+ (R01975, EC 1.1.1.35). Catalysed by 3-hydroxyacyl-CoA dehydrogenase / enoyl-CoA hydratase / 3-hydroxybutyryl-CoA epimerase: CVE23_15005; 3-hydroxyacyl-CoA dehydrogenase / enoyl-CoA hydratase / 3-hydroxybutyryl-CoA epimerase / enoyl-CoA isomerase: CVE23_01060.
(S)-3-Hydroxybutanoyl-CoA <=> (R)-3-Hydroxybutanoyl-CoA (R03276, EC 5.1.2.3). Catalysed by 3-hydroxyacyl-CoA dehydrogenase / enoyl-CoA hydratase / 3-hydroxybutyryl-CoA epimerase: CVE23_15005; 3-hydroxyacyl-CoA dehydrogenase / enoyl-CoA hydratase / 3-hydroxybutyryl-CoA epimerase / enoyl-CoA isomerase: CVE23_01060.
meso-2,3-Butanediol <=> (R)-Acetoin. meso-2,3-Butanediol + NAD+ <=> (R)-Acetoin + NADH + H+ (R10505, EC 1.1.1.-). Catalysed by meso-butanediol dehydrogenase / (S,S)-butanediol dehydrogenase / diacetyl reductase: CVE23_17120.

Compounds on the reference map, across all species
Pyruvate; Acetyl-CoA; L-Glutamate; 2-Oxoglutarate; Succinate; Succinyl-CoA; Fumarate; Methanol; Butanoyl-CoA; Acetoacetate; Acetone; Succinate semialdehyde; Butanoic acid; Acetoacetyl-CoA; 4-Aminobutanoate; (S)-3-Hydroxy-3-methylglutaryl-CoA; (R)-Malate; Diacetyl; (R)-Acetoin; Crotonoyl-CoA; 4-Hydroxybutanoic acid; (R)-3-Hydroxybutanoate; (S)-3-Hydroxybutanoyl-CoA; Maleic acid; Butanal; (S)-Acetoin; Propan-2-ol; Vinylacetyl-CoA; Glutaconyl-1-CoA; Butanoylphosphate; 2-Hydroxyglutarate; (R,R)-Butane-2,3-diol; (S,S)-Butane-2,3-diol; 2-Hydroxyglutaryl-CoA; (R)-3-Hydroxybutanoyl-CoA; (R)-3-((R)-3-Hydroxybutanoyloxy)butanoate; (S)-2-Acetolactate; 1-Butanol; Poly-beta-hydroxybutyrate; 3-Butynoate; 3-Butyn-1-al; 3-Butyn-1-ol; 4-Hydroxybutyryl-CoA; Methyl acetate; meso-2,3-Butanediol; Propane; Butane

Related pathways
Glycolysis / Gluconeogenesis; Citrate cycle (TCA cycle); Alanine, aspartate and glutamate metabolism; Arginine and proline metabolism; Pyruvate metabolism; Vitamin B6 metabolism
